Organism: Mus musculus (translated from human by orthology)
Evidence: text mining, prediction, high-throughput screens or automatic expansion of pathway diagrams; not curated as such by hand

Text-mined or predicted regulation:
Transcription factors without a cited paper, each regulates transcription of [this gene product]: Atf3, Elf1, Nfe2, Sin3a, Usf1, Usf2, Yy1 [ENCODE-proximal]; Elk1 [HOCOMOCO, JASPAR, ReMap, DoRothEA confidence C]; Lef1 [ReMap, DoRothEA confidence D]

Target: Tsr3
Identifier: Q5HZH2
Protein name: 18S rRNA aminocarboxypropyltransferase